Glycerophospholipid metabolism in Leptospira semungkisensis

Class: Membrane lipid metabolism. Proteins placed by automatic annotation (unreviewed entries).

Member: glycerol-3-phosphate dehydrogenase [NAD(P)(+)] (EC 1.1.1.94); glycerol-3-phosphate dehydrogenase (NAD(+)) (EC 1.1.1.8). Genes: gpsA (EHO59_01885, A0A4R9G7V6)
  sn-glycerol 3-phosphate + NAD(+) = dihydroxyacetone phosphate + NADH + H(+) [RHEA:11092]
  sn-glycerol 3-phosphate + NADP(+) = dihydroxyacetone phosphate + NADPH + H(+) [RHEA:11096]
